RPE: predicted functional interactions
Reactome functional interaction network. Organism: Homo sapiens.

- RPE has a predicted functional interaction (classifier score) with ALDH2 (0.89), G6PD (0.92), PGD (0.89), RPIA (0.93), TALDO1 (0.97), TKT (0.93), XYLB (0.92).